AGORA2 Borkfalkia ceftriaxoniphila HDS1380: Cell wall biosynthesis
Organism: Borkfalkia ceftriaxoniphila HDS1380
41 reactions and 15 genes.

- N-Acetyl-beta-D-mannosaminyl-1,4-N-acetyl-D- glucosaminyldiphosphoundecaprenol + 45 CDPglycerol <=> 45 CMP + 45 H+ + Prenol-45n teichoic acid in the cytosol. CDP-glycerol polyglycerophosphate glycerophosphotransferase, no gene assigned. MetaNetX MNXR28650.
- 45 D-alanine + 45 ATP + Prenol-45n teichoic acid => 45 AMP + 45 H2O + 45 Diphosphate + Prenol-45n teichoic acid-alanine substituted in the cytosol. D-alanine-polyphosphoribitol ligase, no gene assigned. MetaNetX MNXR28649.
- Peptidoglycan polymer (n-1 subunits) + Prenol-45n teichoic acid-alanine substituted <=> glycerol teichoic acid (n=45), linked, D-ala substituted + Undecaprenyl phosphate in the cytosol. Teichoic acid D-alanine substituted export, encoded by unknown gene and Candidatus_Borkfalki_ceftriaxoniphila_HDS1380.RAST.CDS.922. MetaNetX MNXR28654.
- UDP-N-acetyl-alpha-D-glucosamine(2-) + Undecaprenyl phosphate => UMP + Undecaprenyl diphospho N-acetyl-glucosamine in the cytosol. UDP-N-acetylglucosamine:undecaprenylphosphate N-acetylglucosamine -1-phosphate transferase (EC 2.7.8.33), no gene assigned. MetaNetX MNXR81467.
- H2O + 30 UDP-N-acetyl-D-galactosamine(2-) + 30 UDPglucose <=> minor teichoic acid (acetylgalactosamine glucose phosphate, n=30) + 30 UDP + 30 UMP in the cytosol. Minor teichoic acid synthesis (n=30), no gene assigned. MetaNetX MNXR84311.
- UDP-N-acetylmuramoyl-L-alanyl-gamma-D-glutamyl-L-lysyl-D-alanyl-D-alanine + Undecaprenyl phosphate => Undecaprenyl-diphospho-N-acetylmuramoyl-L-alanyl-gamma-D-glutamyl-L-lysyl-D-alanyl-D-alanine + UMP in the cytosol. phospho-N-acetylmuramoyl-pentapeptide-transferase (gamma-glutamate) (EC 2.7.8.13), encoded by Candidatus_Borkfalki_ceftriaxoniphila_HDS1380.RAST.CDS.1883. MetaNetX MNXR55822.
- Undecaprenyl-diphospho-N-acetylmuramoyl-L-alanyl-gamma-D-glutamyl-L-lysyl-D-alanyl-D-alanine + UDP-N-acetyl-alpha-D-glucosamine(2-) => H+ + Undecaprenyl-diphospho-N-acetylmuramoyl-(N-acetylglucosamine)-L-alanyl-gamma-D-glutamyl-L-lysyl-D-alanyl-D-alanine + UDP in the cytosol. UDP-N-acetylglucosamine-N-acetylmuramyl-(pentapeptide)pyrophosphoryl-undecaprenol N-acetylglucosamine transferase (EC 2.4.1.227), encoded by Candidatus_Borkfalki_ceftriaxoniphila_HDS1380.RAST.CDS.1520. MetaNetX MNXR55984.
- Undecaprenyl phosphate + UDP-N-acetylmuramoyl-L-alanyl-D-glutamyl-meso-2,6-diaminopimeloyl-D-alanyl-D-alanine => Undecaprenyl-diphospho-N-acetylmuramoyl-L-alanyl-D-glutamyl-meso-2,6-diaminopimeloyl-D-alanyl-D-alanine + UMP in the cytosol. phospho-N-acetylmuramoyl-pentapeptide-transferase (meso-2,6-diaminopimelate) (EC 2.7.8.13), encoded by Candidatus_Borkfalki_ceftriaxoniphila_HDS1380.RAST.CDS.1883. MetaNetX MNXR4101.
- UDP-N-acetyl-alpha-D-glucosamine(2-) + Undecaprenyl-diphospho-N-acetylmuramoyl-L-alanyl-D-glutamyl-meso-2,6-diaminopimeloyl-D-alanyl-D-alanine => H+ + Undecaprenyl-diphospho-N-acetylmuramoyl-(N-acetylglucosamine)-L-ala-D-glu-meso-2,6-diaminopimeloyl-D-ala-D-ala + UDP in the cytosol. UDP-N-acetylglucosamine-N-acetylmuramyl-(pentapeptide)pyrophosphoryl-undecaprenol N-acetylglucosamine transferase (EC 2.4.1.227), encoded by Candidatus_Borkfalki_ceftriaxoniphila_HDS1380.RAST.CDS.1520. MetaNetX MNXR55985.
- Peptidoglycan polymer (n-1 subunits) + H+ + Undecaprenyl-diphospho-N-acetylmuramoyl-(N-acetylglucosamine)-L-ala-D-glu-meso-2,6-diaminopimeloyl-D-ala-D-ala => Peptidoglycan polymer (n subunits) + CO2 + Undecaprenyl diphosphate in the cytosol. Peptidoglycan subunit synthesis, encoded by Candidatus_Borkfalki_ceftriaxoniphila_HDS1380.RAST.CDS.1835. MetaNetX MNXR67415.
- H2O + Undecaprenyl diphosphate => H+ + phosphate + Undecaprenyl phosphate in the cytosol. undecaprenyl-diphosphatase (EC 3.6.1.27), encoded by Candidatus_Borkfalki_ceftriaxoniphila_HDS1380.RAST.CDS.2145. MetaNetX MNXR55989.
- Peptidoglycan polymer (n-1 subunits) + Prenol-45n teichoic acid-glucose substituted <=> glycerol teichoic acid (n=45), linked, glucose substituted + Undecaprenyl phosphate in the cytosol. Teichoic acid glucose substituted export, encoded by unknown gene and Candidatus_Borkfalki_ceftriaxoniphila_HDS1380.RAST.CDS.922. MetaNetX MNXR28653.
- Peptidoglycan polymer (n-1 subunits) + Prenol-45n teichoic acid <=> glycerol teichoic acid (n=45), linked, unsubstituted + Undecaprenyl phosphate in the cytosol. Teichoic acid unsubstituted export, encoded by unknown gene and Candidatus_Borkfalki_ceftriaxoniphila_HDS1380.RAST.CDS.922. MetaNetX MNXR28652.
- Prenol-45n teichoic acid + 45 UDPglucose <=> 45 H+ + Prenol-45n teichoic acid-glucose substituted + 45 UDP in the cytosol. Polyglycerol-phosphate alpha-glucosyltransferase, no gene assigned. MetaNetX MNXR80491.
- Acetyl-CoA + D-Glucosamine 1-phosphate => N-Acetyl-D-glucosamine 1-phosphate + CoA + H+ in the cytosol. glucosamine-1-phosphate N-acetyltransferase (EC 2.3.1.157), encoded by Candidatus_Borkfalki_ceftriaxoniphila_HDS1380.RAST.CDS.598 and Candidatus_Borkfalki_ceftriaxoniphila_HDS1380.RAST.CDS.598. MetaNetX MNXR2417.
- Glycerol 3-phosphate + fa6coa,Iso-C16:0 CoA Isohexadecanoyl-CoA <=> 1-hexadecanoyl-sn-glycerol 3-phosphate + CoA in the cytosol. Hexadecanoyl(palmitoyl)-glycerol-3-phosphate O-acyltransferase, encoded by Candidatus_Borkfalki_ceftriaxoniphila_HDS1380.RAST.CDS.1652 and Candidatus_Borkfalki_ceftriaxoniphila_HDS1380.RAST.CDS.1187. MetaNetX MNXR80496.
- 1,2-Diisoheptadecanoyl-sn-glycerol + UDPglucose <=> H+ + Monoglucosyl-1,2 diisoheptadecanoylglycerol + UDP in the cytosol. isoheptadecanoyl-UDP-glucosyltransferase (monoglucosyl), no gene assigned. MetaNetX MNXR80528.
- Monoglucosyl-1,2 diisoheptadecanoylglycerol + UDPglucose <=> Diglucosyl-1,2 diisoheptadecanoylglycerol + H+ + UDP in the cytosol. isoheptadecanoyl-UDP-glucosyltransferase (diglucosyl), no gene assigned. MetaNetX MNXR80519.
- 24 CDPglycerol + Diglucosyl-1,2 diisoheptadecanoylglycerol <=> 24 CMP + 24 H+ + Isoheptadecanoyllipoteichoic acid (n=24), linked, unsubstituted in the cytosol. isoheptadecanoyl-lipoteichoic acid synthesis (n=24), linked, unsubstituted (EC 2.7.8.12), no gene assigned. MetaNetX MNXR28749.
- Isoheptadecanoyllipoteichoic acid (n=24), linked, unsubstituted + 24 UDPglucose <=> 24 H+ + Isoheptadecanoyllipoteichoic acid (n=24), linked, glucose substituted + 24 UDP in the cytosol. Isoheptadecanoyl-lipoteichoic acid synthesis n=24 linked glucose substituted, no gene assigned. MetaNetX MNXR80537.
- 24 D-alanine + 24 ATP + Isoheptadecanoyllipoteichoic acid (n=24), linked, unsubstituted => 24 AMP + 24 H2O + Isoheptadecanoyllipoteichoic acid (n=24), linked, D-alanine substituted + 24 Diphosphate in the cytosol. Isoheptadecanoyl-lipoteichoic acid synthesis n=24 unlinked D-alanine substituted, no gene assigned. MetaNetX MNXR28776.
- Isoheptadecanoyllipoteichoic acid (n=24), linked, unsubstituted + 24 UDP-N-acetyl-alpha-D-glucosamine(2-) <=> 24 H+ + Isoheptadecanoyllipoteichoic acid (n=24), linked, N-acetyl-D-glucosamine + 24 UDP in the cytosol. isoheptadecanoyl-lipoteichoic acid synthesis (n=24), linked, N-acetylglucosamine substituted (EC 2.7.8.-), no gene assigned. MetaNetX MNXR67457.
- D-Glucosamine 1-phosphate <=> D-Glucosamine 6-phosphate in the cytosol. phosphoglucosamine mutase (EC 5.4.2.10), encoded by Candidatus_Borkfalki_ceftriaxoniphila_HDS1380.RAST.CDS.597. MetaNetX MNXR4183.
- Glycerol 3-phosphate + Stearoyl-CoA (n-C18:0CoA) => 1-octadecanoyl-sn-glycerol 3-phosphate + CoA in the cytosol. Stearoyl-glycerol-3-phosphate O-acyltransferase, encoded by Candidatus_Borkfalki_ceftriaxoniphila_HDS1380.RAST.CDS.1187 and Candidatus_Borkfalki_ceftriaxoniphila_HDS1380.RAST.CDS.1652. MetaNetX MNXR92341.
- 1,2-Diacyl-sn-glycerol (dioctadecanoyl, n-C18:0) + UDPglucose => H+ + Monoglucosyl-1,2 distearoylglycerol + UDP in the cytosol. Stearoyl-UDP-glucosyltransferase monoglucosyl, no gene assigned. MetaNetX MNXR94335.
- Monoglucosyl-1,2 distearoylglycerol + UDPglucose => Diglucosyl-1,2 distearoylglycerol + H+ + UDP in the cytosol. Stearoyl-UDP-glucosyltransferase diglucosyl, no gene assigned. MetaNetX MNXR80518.
- 24 CDPglycerol + Diglucosyl-1,2 distearoylglycerol <=> 24 CMP + 24 H+ + Stearoyllipoteichoic acid (n=24), linked, unsubstituted in the cytosol. stearoyl-lipoteichoic acid synthesis (n=24), linked, unsubstituted (EC 2.7.8.12), no gene assigned. MetaNetX MNXR28748.
- Stearoyllipoteichoic acid (n=24), linked, unsubstituted + 24 UDPglucose <=> 24 H+ + Stearoyllipoteichoic acid (n=24), linked, glucose substituted + 24 UDP in the cytosol. Stearoyl-lipoteichoic acsd synthesis n=24 linked glucose substituted, no gene assigned. MetaNetX MNXR80536.
- 24 D-alanine + 24 ATP + Stearoyllipoteichoic acid (n=24), linked, unsubstituted => 24 AMP + 24 H2O + 24 Diphosphate + Stearoyllipoteichoic acid (n=24), linked, D-alanine substituted in the cytosol. Stearoyl-lipoteichoic acid synthesis n=24 unlinked D-alanine substituted, no gene assigned. MetaNetX MNXR28775.
- Stearoyllipoteichoic acid (n=24), linked, unsubstituted + 24 UDP-N-acetyl-alpha-D-glucosamine(2-) <=> 24 H+ + Stearoyllipoteichoic acid (n=24), linked, N-acetyl-D-glucosamine + 24 UDP in the cytosol. stearoyl-lipoteichoic acid synthesis (n=24), linked, N-acetylglucosamine substituted (EC 2.7.8.-), no gene assigned. MetaNetX MNXR67456.
- Glycerol 3-phosphate + Tetradecanoyl-CoA (n-C14:0CoA) <=> 1-tetradecanoyl-sn-glycerol 3-phosphate + CoA in the cytosol. Tetradecanoyl-CoA(myristoyl)-glycerol-3-phosphate O-acyltransferase, encoded by Candidatus_Borkfalki_ceftriaxoniphila_HDS1380.RAST.CDS.1652 and Candidatus_Borkfalki_ceftriaxoniphila_HDS1380.RAST.CDS.1187. MetaNetX MNXR28660.
- 24 CDPglycerol + Diglucosyl-1,2 dianteisoheptadecanoylglycerol <=> Anteisoheptadecanoyllipoteichoic acid (n=24), linked, unsubstituted + 24 CMP + 24 H+ in the cytosol. anteisoheptadecanoyl-lipoteichoic acid synthesis (n=24), linked, unsubstituted (EC 2.7.8.12), no gene assigned. MetaNetX MNXR28750.
- Anteisoheptadecanoyllipoteichoic acid (n=24), linked, unsubstituted + 24 UDPglucose <=> Anteisoheptadecanoyllipoteichoic acid (n=24), linked, glucose substituted + 24 H+ + 24 UDP in the cytosol. Anteisoheptadecanoyl-lipoteichoic acid synthesis n=24 linked glucose substituted, no gene assigned. MetaNetX MNXR80538.
- Anteisoheptadecanoyllipoteichoic acid (n=24), linked, unsubstituted + 24 D-alanine + 24 ATP => Anteisoheptadecanoyllipoteichoic acid (n=24), linked, D-alanine substituted + 24 AMP + 24 H2O + 24 Diphosphate in the cytosol. Anteisoheptadecanoyl-lipoteichoic acid synthesis n=24 unlinked D-alanine substituted, no gene assigned. MetaNetX MNXR28777.
- Anteisoheptadecanoyllipoteichoic acid (n=24), linked, unsubstituted + 24 UDP-N-acetyl-alpha-D-glucosamine(2-) <=> Anteisoheptadecanoyllipoteichoic acid (n=24), linked, N-acetyl-D-glucosamine + 24 H+ + 24 UDP in the cytosol. anteisoheptadecanoyl-lipoteichoic acid synthesis (n=24), linked, N-acetylglucosamine substituted (EC 2.7.8.-), no gene assigned. MetaNetX MNXR67458.
- H+ + NADPH + UDP-N-acetyl-3-O-(1-carboxyvinyl)-D-glucosamine => NADP+ + UDP-N-acetylmuramate in the cytosol. UDP-N-acetylenolpyruvoylglucosamine reductase (EC 1.1.1.158), encoded by Candidatus_Borkfalki_ceftriaxoniphila_HDS1380.RAST.CDS.82. MetaNetX MNXR55988.
- L-alanine + ATP + UDP-N-acetylmuramate => ADP + H+ + phosphate + UDP-N-acetylmuramoyl-L-alanine in the cytosol. UDP-N-acetylmuramoyl-L-alanine synthetase (EC 6.3.2.8), encoded by Candidatus_Borkfalki_ceftriaxoniphila_HDS1380.RAST.CDS.1875. MetaNetX MNXR55986.
- ATP + D-Glutamate + UDP-N-acetylmuramoyl-L-alanine => ADP + H+ + phosphate + UDP-N-acetylmuramoyl-L-alanyl-D-glutamate in the cytosol. UDP-N-acetylmuramoyl-L-alanyl-D-glutamate synthetase (EC 6.3.2.9), encoded by Candidatus_Borkfalki_ceftriaxoniphila_HDS1380.RAST.CDS.1882. MetaNetX MNXR5205.
- meso-2,6-Diaminoheptanedioate + ATP + UDP-N-acetylmuramoyl-L-alanyl-D-glutamate => ADP + H+ + phosphate + UDP-N-acetylmuramoyl-L-alanyl-D-gamma-glutamyl-meso-2,6-diaminopimelate in the cytosol. UDP-N-acetylmuramoyl-L-alanyl-D-glutamyl-meso-2,6-diaminopimelate synthetase (EC 6.3.2.13), encoded by Candidatus_Borkfalki_ceftriaxoniphila_HDS1380.RAST.CDS.1884. MetaNetX MNXR5186.
- D-Alanyl-D-alanine + ATP + UDP-N-acetylmuramoyl-L-alanyl-D-gamma-glutamyl-meso-2,6-diaminopimelate => ADP + H+ + phosphate + UDP-N-acetylmuramoyl-L-alanyl-D-glutamyl-meso-2,6-diaminopimeloyl-D-alanyl-D-alanine in the cytosol. UDP-N-acetylmuramoyl-L-alanyl-D-glutamyl-meso-2,6-diaminopimeloyl-D-alanyl-D-alanine synthetase (EC 6.3.2.15), encoded by Candidatus_Borkfalki_ceftriaxoniphila_HDS1380.RAST.CDS.1221. MetaNetX MNXR5251.
- Farnesyl diphosphate + 8 Isopentenyl diphosphate => 8 Diphosphate + Undecaprenyl diphosphate in the cytosol. Undecaprenyl diphosphate synthase (EC 2.5.1.31), encoded by Candidatus_Borkfalki_ceftriaxoniphila_HDS1380.RAST.CDS.1160. MetaNetX MNXR55990.